Mismatch repair - Dermochelys coriacea (leatherback sea turtle)
KEGG pathway dcc03430
Organism: Dermochelys coriacea (leatherback sea turtle) (Eukaryotes > Animals > Reptiles > Testudines)
Derived from the reference map by orthology, which does not show that the pathway is active here.
Class: Genetic Information Processing > Replication and repair

[Genes]
- POLD1 (119847029): LOW QUALITY PROTEIN: DNA polymerase delta catalytic subunit [K02327; EC 2.7.7.7]
- POLD2 (119848636): DNA polymerase delta subunit 2 [K02328]
- SSBP1 (119849765): single-strand DNA-binding protein [K03111]
- POLD3 (119847333): DNA polymerase delta subunit 3 [K03504]
- POLD4 (119857558): DNA polymerase delta subunit 4 [K03505]
- PCNA (119848805): proliferating cell nuclear antigen [K04802]
- RPA1 (119844858): replication protein A 70 kDa DNA-binding subunit [K07466]
- MLH1 (119850349): DNA mismatch repair protein MLH1 [K08734]
- MSH2 (119853624): DNA mismatch repair protein MSH2 [K08735]
- MSH3 (119856395): DNA mismatch repair protein MSH3 [K08736]
- MSH6 (119853856): DNA mismatch repair protein MSH6 [K08737]
- MLH3 (119857164): DNA mismatch repair protein MLH3 [K08739]
- RPA3 (119850977): replication factor A3 [K10740]
- EXO1 (119852612): exonuclease 1 [K10746; EC 3.1.-.-]
- LIG1 (119846871): DNA ligase 1 isoform X1 [K10747; EC 6.5.1.1, 6.5.1.6, 6.5.1.7]
- RFC1 (119855086): replication factor C subunit 1 [K10754]
- RFC2 (119844711): replication factor C subunit 2 [K10755]
- RFC4 (119861483): replication factor C subunit 4 isoform X1 [K10755]
- RFC5 (119843690): replication factor C subunit 5 isoform X1 [K10756]
- RFC3 (119845785): replication factor C subunit 3 [K10756]
- PMS2 (119862855): DNA mismatch repair protein PMS2 [K10858]
